Lipoprotein biosynthesis (diacylglyceryl transfer) in Bradyrhizobium pachyrhizi

Class: Protein modification. Proteins placed by automatic annotation (unreviewed entries).

Member: phosphatidylglycerol--prolipoprotein diacylglyceryl transferase (EC 2.5.1.145). Genes: lgt (GPL21_25910, A0A844SRM1)
  L-cysteinyl-[prolipoprotein] + a 1,2-diacyl-sn-glycero-3-phospho-(1'-sn-glycerol) = an S-1,2-diacyl-sn-glyceryl-L-cysteinyl-[prolipoprotein] + sn-glycerol 1-phosphate + H(+) [RHEA:56712]
